# Multi-process regulation > circadian clock system > time-of-day-dependent expressed repressor (PRR)

Organism: Anthoceros agrestis
Source: MapMan bin assignment (PLAZA 5.0)

Genes assigned to this bin (1):
- AagrBONN_evm.TU.Sc2ySwM_362.2939

Identifier: 27.1.4
Parent bin: Multi-process regulation > circadian clock system
